phosphatidylcholine acyl editing

Organism: Quercus lobata
Source: ValleyoakCyc enzyme list, placed on PMN pathways by enzyme name (computationally predicted pathway/genome database)

Reactions in order:
1. a phosphatidylcholine + H2O => a 1-lysophosphatidylcholine + a fatty acid + H+ (EC 3.1.1.32; PHOSPHOLIPASE-A1-RXN)
   enzyme: phospholipase A1, encoded by QL03P058631, QL04P030168, QL04P030261, QL05P046139, QL05P046159, QL05P054633, QL05P054745, QL05P054763, QL05P074042, QL06P007594, QL01P004290, QL01P004325, QL08P042065, QL01P047893, QL09P002038, QL09P009397, QL02P028110, QL02P028147, QL10P017739, QL02P034137, QL10P046703, QL10P056553, QL11P002844, QL11P017881, QL12P009626, QL12P042770, QL93P0112_0009, QL93P1879_0034
2. a phosphatidylcholine + H2O => a 2-lysophosphatidylcholine + a fatty acid + H+ (EC 3.1.1.4; PHOSPHOLIPASE-A2-RXN)
   enzyme: phosphatidylcholine sn-2 acylhydrolase, encoded by QL05P065271, QL06P041889, QL06P041961, QL06P042448, QL08P056049, QL09P003690, QL09P007489, QL02P005538, QL02P005679, QL02P028110, QL02P028147, QL10P017739, QL02P034137, QL10P034718, QL02P063334, QL11P002844, QL02P068368, QL02P083208, QL02P084534, QL03P008255, QL12P021694, QL12P038374
3. a phosphatidylcholine + coenzyme A <=> an acyl-CoA + a 2-lysophosphatidylcholine (EC 2.3.1.23; 2.3.1.23-RXN)
   enzyme: 1-acylglycerophosphocholine O-acyltransferase, encoded by QL04P000929, QL09P040550, QL12P017284, QL03P020213
   follows step 1
4. a long-chain fatty acid + coenzyme A + ATP => a long-chain fatty acyl-CoA + diphosphate + AMP (EC 6.2.1.3; RXN-7904)
   enzyme: Very long-chain acyl-CoA synthetase, encoded by QL04P067622, QL06P003245, QL09P034905, QL09P044231, QL02P030738, QL11P039566, QL03P007090, QL12P018895, QL03P052462
   follows step 2, 1

Genes (58): QL03P058631, QL04P030168, QL04P030261, QL05P046139, QL05P046159, QL05P054633, QL05P054745, QL05P054763, QL05P074042, QL06P007594, QL01P004290, QL01P004325, QL08P042065, QL01P047893, SGR2, QL09P009397, QL02P028110, QL02P028147, QL10P017739, QL02P034137, DGL, QL10P056553, QL11P002844, QL11P017881, PLA-I{BETA]2, QL12P042770, QL93P0112_0009, QL93P1879_0034, QL05P065271, QL06P041889, QL06P041961, QL06P042448, QL08P056049, QL09P003690, PLA2-ALPHA, QL02P005538, QL02P005679, QL10P034718, QL02P063334, QL02P068368, QL02P083208, QL02P084534, QL03P008255, PLP9, QL12P038374, QL04P000929, QL09P040550, QL12P017284, QL03P020213, LACS8, QL06P003245, LACS9, QL09P044231, LACS3, LACS2, LACS7, QL12P018895, ACOS5

Identifier: PWY-6803
Pathway class: Fatty Acid and Lipid Biosynthesis
Linked pathways: a long-chain fatty acyl-CoA -> diacylglycerol and triacylglycerol biosynthesis; an acyl-CoA -> diacylglycerol and triacylglycerol biosynthesis
Evidence in the reference record: computational

Summary (from the reference record of this pathway):
Triacyglycerols (TAG) from vegetable oils are a major source of essential fatty acids in human diet, namely polyunsaturated fatty acids (PUFA) linoleate (18:2) and linolenate (18:3). In oilseeds, TAG is synthesized via the Kennedy pathway, where the precursor diacylglycerol (DAG) is de novo synthesized from glycerol-3-phosphate. In addition to the Kennedy pathway, there are several other paths supplying DAG for TAG biosynthesis during seed development in plants [PMID 19329563]. They involve a reverse activity of CDP-choline:1,2-diacylglycerol cholinephosphotransferas, and/or a novel enzyme phosphatidylcholine:diacylglycerol cholinephosphotransferase. Since further desaturation of 18:1 to form 18:2 and 18:3 occurs mainly in phosphatidylcholine (PC), these alternative paths can provide PC-derived DAG species which are enriched in PUFA for TAG synthesis. Further more, an acyl editing (acyl exchange) mechanism also exists that can further enrich PUFA in oilseed TAG [PMID 19329563]. Acyl exchange between acyl-CoA and PC has been detected in a number of plant species including microsomal preparations of developing safflower cotyledons [PMID 6497849] and developing soybean embryos [PMID 19329563]. Further experiments are required to reveal whether a reverse activity of acyl-CoA:lysophosphatidylcholine acyltransferase (LPCAT, 2.3.1.23) or a phospholipase A (3.1.1.4, 3.1.1.32), or both are involved in acyl-CoA and lysophosphatidylcholine generation [PMID 19329563]. In either case, PC-derived acyl-CoAs, which are rich in PUFA, can feed into the Kennedy pathway for TAG synthesis. Lysophosphatidylcholines can be converted back to PC to replenish the PC pool by the forward reaction of 2.3.1.23. In addition, in the forward reaction de novo synthesized acyl-CoAs can be incorporated into PC.
